Transport, Outer Membrane Porin in Lactobacillus ceti DSM 22408
Subsystem of EMBL GEMs Lactobacillus ceti DSM 22408, a genome-scale metabolic model of Lactobacillus ceti DSM 22408. It holds 19 reactions.
The model file names no subsystems; reactions are grouped by the subsystem or pathway that their identifiers have in BiGG, VMH, KEGG or MetaCyc, so a group may be only a fragment of its pathway.

reaction | equation | compartment | EC | gene rule | PMID
LalaDgluMdapDala (pentapeptide) transport via diffusion (extracellular to periplasm) | L-alanine-D-glutamate-meso-2,6-diaminoheptanedioate-D-alanine [extracellular space] ⇌ L-alanine-D-glutamate-meso-2,6-diaminoheptanedioate-D-alanine [periplasm] | several | - | - | -
Aminoimidazole riboside transport via diffusion extracellular to periplasm | Aminoimidazole-riboside [extracellular space] ⇌ Aminoimidazole-riboside [periplasm] | several | - | - | -
GlcNAc-anhMurNAc transport via diffusion (extracellular to periplasm) | N-Acetyl-D-glucosamine(anhydrous)N-Acetylmuramic acid [extracellular space] ⇌ N-Acetyl-D-glucosamine(anhydrous)N-Acetylmuramic acid [periplasm] | several | - | - | -
L-ascorbate transport via diffusion (extracellular to periplasm) | L-Ascorbate [extracellular space] ⇌ L-Ascorbate [periplasm] | several | - | - | -
Calcium (Ca+2) transport via diffusion (extracellular to periplasm) | Calcium [extracellular space] ⇌ Calcium [periplasm] | several | 3.6.3.8 | - | -
Cadmium (Cd+2) transport via diffusion (extracellular to periplasm) | Cadmium [extracellular space] ⇌ Cadmium [periplasm] | several | - | - | -
Chloride (Cl-1) transport via diffusion (extracellular to periplasm) | Chloride [extracellular space] ⇌ Chloride [periplasm] | several | - | - | -
Cytosine transport via diffusion (extracellular to periplasm) | Cytosine [extracellular space] ⇌ Cytosine [periplasm] | several | - | - | -
D-Alanine transport via diffusion (extracellular to periplasm) | D-Alanine [extracellular space] ⇌ D-Alanine [periplasm] | several | - | - | -
Deoxyribose transport via diffusion extracellular to periplasm | Deoxyribose [extracellular space] ⇌ Deoxyribose [periplasm] | several | - | - | -
Glycerol-3-phosphate transport via diffusion (extracellular to periplasm) | Glycerol 3-phosphate [extracellular space] ⇌ Glycerol 3-phosphate [periplasm] | several | - | - | -
H2O transport via diffusion (extracellular to periplasm) | H2O [extracellular space] ⇌ H2O [periplasm] | several | - | none (spontaneous) | -
L-lysine transport via diffusion (extracellular to periplasm) | L-Lysine [extracellular space] ⇌ L-Lysine [periplasm] | several | - | - | -
Ammonia transport via diffusion (extracellular to periplasm) | Ammonium [extracellular space] ⇌ Ammonium [periplasm] | several | - | none (spontaneous) | -
Nitrite transport via diffusion (extracellular to periplasm) | Nitrite [extracellular space] ⇌ Nitrite [periplasm] | several | - | - | -
L-phenylalanine transport via diffusion (extracellular to periplasm) | L-Phenylalanine [extracellular space] ⇌ L-Phenylalanine [periplasm] | several | - | - | -
Phosphate transport via diffusion (extracellular to periplasm) | Phosphate [extracellular space] ⇌ Phosphate [periplasm] | several | - | - | -
Sulfate transport via diffusion (extracellular to periplasm) | Sulfate [extracellular space] ⇌ Sulfate [periplasm] | several | - | - | -
Zinc (Zn+2) transport via diffusion (extracellular to periplasm) | Zinc [extracellular space] ⇌ Zinc [periplasm] | several | - | - | -